Trehalose biosynthesis in Micromonospora viridifaciens

Class: Glycan biosynthesis. Proteins placed by automatic annotation (unreviewed entries).

Member: trehalose-phosphatase (EC 3.1.3.12). Genes: GA0074695_6156 (A0A1C4ZV84)
  alpha,alpha-trehalose 6-phosphate + H2O = alpha,alpha-trehalose + phosphate [RHEA:23420]
Other members. Genes: GA0074695_4677 (A0A1C4YTR9)
